Leukotriene B4 biosynthesis in Bos grunniens

Class: Lipid metabolism. Proteins placed by automatic annotation (unreviewed entries).

Member: leukotriene-A4 hydrolase (EC 3.3.2.6). Genes: LTA4H (A0A8B9WVN4)
  leukotriene A4 + H2O = leukotriene B4 [RHEA:22324]
